Organism: Pongo abelii. Proteins placed by automatic annotation (unreviewed entries).

Sub-pathway: S-adenosyl-L-methionine from L-methionine
Step 1 of 1: methionine adenosyltransferase (EC 2.5.1.6). Genes: MAT1A (H2NAF6), MAT2A (A0A2J8RPA2)
  L-methionine + ATP + H2O = S-adenosyl-L-methionine + phosphate + diphosphate [RHEA:21080]

Not placed at a step:
Other members. Genes: MAT2B (A0A8I5YS41)

Pathway: S-adenosyl-L-methionine biosynthesis (amino-acid biosynthesis) in Pongo abelii.
